EMBL GEMs Bacillus bogoriensis ATCC BAA 922: Arginine and proline metabolism
Organism: Bacillus bogoriensis ATCC BAA 922
27 reactions and 34 genes.
The model file names no subsystems; reactions are grouped by the subsystem or pathway that their identifiers have in BiGG, VMH, KEGG or MetaCyc, so a group may be only a fragment of its pathway.

reaction | equation | compartment | EC | gene rule | PMID
Adenosylmethionine decarboxylase | S-Adenosyl-L-methionine + H+ → S-Adenosylmethioninamine + CO2 | cytosol | 4.1.1.50 | WP_026671583.1 or WP_026672255.1 | -
Spermidine synthase | S-Adenosylmethioninamine + Putrescine → 5-Methylthioadenosine + H+ + Spermidine | cytosol | 2.5.1.16 | WP_026672760.1 | -
Methylthioadenosine nucleosidase | 5-Methylthioadenosine + H2O → 5-Methylthio-D-ribose + Adenine | cytosol | 3.2.2.9 | WP_026671645.1 or WP_026673882.1 | -
5-methylthioribose kinase | 5-Methylthio-D-ribose + ATP → ADP + H+ + 5-Methylthio-5-deoxy-D-ribose 1-phosphate | cytosol | 2.7.1.100 | WP_026675741.1 | -
5-methylthioribose-1-phosphate isomerase | 5-Methylthio-5-deoxy-D-ribose 1-phosphate ⇌ 5-Methylthio-5-deoxy-D-ribulose 1-phosphate | cytosol | 5.3.1.23 | WP_026675740.1 | -
5-Methylthio-5-deoxy-D-ribulose 1-phosphate dehydratase | 5-Methylthio-5-deoxy-D-ribulose 1-phosphate → H2O + 2,3-diketo-5-methylthio-1-phosphopentane | cytosol | 4.2.1.109 | WP_026675744.1 | -
Argininosuccinate synthase | L-Aspartate + ATP + L-Citrulline → AMP + N(omega)-(L-Arginino)succinate + H+ + Diphosphate | cytosol | 6.3.4.5 | WP_026671620.1 | -
Argininosuccinate lyase | N(omega)-(L-Arginino)succinate ⇌ L-Arginine + Fumarate | cytosol | 4.3.2.1 | WP_026671619.1 | -
Arginine decarboxylase | L-Arginine + H+ → Agmatine + CO2 | cytosol | 4.1.1.19 | WP_026674442.1 | -
Agmatinase | Agmatine + H2O → Putrescine + Urea | cytosol | 3.5.3.11 | WP_084309065.1 | -
Putrescine Transaminase | 2-Oxoglutarate + Putrescine → 4-Aminobutanal + L-Glutamate | cytosol | 2.6.1.82 | - | -
Aminobutyraldehyde dehydrogenase | 4-Aminobutanal + H2O + Nicotinamide adenine dinucleotide → 4-Aminobutanoate + 2 H+ + Nicotinamide adenine dinucleotide - reduced | cytosol | 1.2.1.3 | WP_026671949.1 or WP_026673144.1 | -
N-acetylglutamate synthase | Acetyl-CoA + L-Glutamate → N-Acetyl-L-glutamate + Coenzyme A + H+ | cytosol | 2.3.1.1 | WP_026675432.1 | -
Acetylglutamate kinase | N-Acetyl-L-glutamate + ATP → N-Acetyl-L-glutamyl 5-phosphate + ADP | cytosol | 2.7.2.8 | WP_026675431.1 | -
N-acetyl-g-glutamyl-phosphate reductase | N-Acetyl-L-glutamate 5-semialdehyde + Nicotinamide adenine dinucleotide phosphate + Phosphate ⇌ N-Acetyl-L-glutamyl 5-phosphate + H+ + Nicotinamide adenine dinucleotide phosphate - reduced | cytosol | 1.2.1.38 | WP_026675433.1 | -
Acetylornithine transaminase | N2-Acetyl-L-ornithine + 2-Oxoglutarate ⇌ N-Acetyl-L-glutamate 5-semialdehyde + L-Glutamate | cytosol | 2.6.1.11 | WP_026675430.1 or WP_035179214.1 | -
Glutamate 5-kinase | ATP + L-Glutamate → ADP + L-Glutamate 5-phosphate | cytosol | 2.7.2.11 | WP_026675010.1 | -
Glutamate-5-semialdehyde dehydrogenase | L-Glutamate 5-phosphate + H+ + Nicotinamide adenine dinucleotide phosphate - reduced → L-Glutamate 5-semialdehyde + Nicotinamide adenine dinucleotide phosphate + Phosphate | cytosol | 1.2.1.41 | WP_026675009.1 | -
L-glutamate 5-semialdehyde dehydratase (spontaneous) | L-Glutamate 5-semialdehyde → 1-Pyrroline-5-carboxylate + H+ + H2O | cytosol | - | none (spontaneous) | -
1-pyrroline-5-carboxylate dehydrogenase | 1-Pyrroline-5-carboxylate + 2 H2O + Nicotinamide adenine dinucleotide → L-Glutamate + H+ + Nicotinamide adenine dinucleotide - reduced | cytosol | 1.5.1.12 | WP_026675141.1 | -
2-keto-4-methylthiobutyrate transamination | L-Glutamate + 2-keto-4-methylthiobutyrate → 2-Oxoglutarate + L-Methionine | cytosol | 2.6.1.5, 2.6.1.57 | WP_026674064.1 | -
Ornithine transaminase | 2-Oxoglutarate + Ornithine → L-Glutamate + L-Glutamate 5-semialdehyde | cytosol | 2.6.1.13 | WP_035179214.1 | -
Pyrroline-5-carboxylate reductase | 1-Pyrroline-5-carboxylate + 2 H+ + Nicotinamide adenine dinucleotide phosphate - reduced → Nicotinamide adenine dinucleotide phosphate + L-Proline | cytosol | 1.5.1.2 | WP_026674617.1 or WP_026675008.1 or WP_035178511.1 | -
Proline dehydrogenase | Flavin adenine dinucleotide oxidized + L-Proline → 1-Pyrroline-5-carboxylate + Flavin adenine dinucleotide reduced + H+ | cytosol | 1.5.99.8 | WP_026675140.1 | -
Carbamoyl-phosphate synthase (glutamine-hydrolysing) | 2 ATP + L-Glutamine + H2O + Bicarbonate → 2 ADP + Carbamoyl phosphate + L-Glutamate + 2 H+ + Phosphate | cytosol | 6.3.5.5 | (WP_026674346.1 and WP_026674347.1) or (WP_026675428.1 and WP_026675429.1) | -
Succinate-semialdehyde dehydrogenase (NAD) | H2O + Nicotinamide adenine dinucleotide + Succinic semialdehyde → 2 H+ + Nicotinamide adenine dinucleotide - reduced + Succinate | cytosol | 1.2.1.24 | WP_026672575.1 or WP_026674437.1 | -
Succinate-semialdehyde dehydrogenase (NADP) | H2O + Nicotinamide adenine dinucleotide phosphate + Succinic semialdehyde → 2 H+ + Nicotinamide adenine dinucleotide phosphate - reduced + Succinate | cytosol | 1.2.1.79 | WP_026671849.1 or WP_026672575.1 | -